Organism: Saccharomonospora piscinae. Proteins placed by automatic annotation (unreviewed entries).

Member: 3-hydroxyacyl-CoA dehydrogenase (EC 1.1.1.35). Genes: B1813_08905 (A0A1V9A8A7)
  a (3S)-3-hydroxyacyl-CoA + NAD(+) = a 3-oxoacyl-CoA + NADH + H(+) [RHEA:22432]
Other members. Genes: B1813_04610 (A0A1V9AA60)

Pathway: fatty acid beta-oxidation (lipid metabolism) in Saccharomonospora piscinae.
